Organism: Streptomyces fulvorobeus. Proteins placed by automatic annotation (unreviewed entries).

Sub-pathway: ppGpp from GTP
Step 1 of 2: GTP diphosphokinase (EC 2.7.6.5). Genes: relA (Sfulv_08150, A0A7J0C238)
  GTP + ATP = guanosine 3'-diphosphate 5'-triphosphate + AMP [RHEA:22088]

Pathway: ppGpp biosynthesis (purine metabolism) in Streptomyces fulvorobeus.
